One subsystem of EMBL GEMs Streptomyces melanosporofaciens DSM 40318, a genome-scale metabolic model of Streptomyces melanosporofaciens DSM 40318: 4 reactions and 6 genes.
The model file names no subsystems; reactions are grouped by the subsystem or pathway that their identifiers have in BiGG, VMH, KEGG or MetaCyc, so a group may be only a fragment of its pathway.

reaction | equation | compartment | EC | gene rule | PMID
L-alanine dehydrogenase | L-Alanine + H2O + Nicotinamide adenine dinucleotide => H+ + Nicotinamide adenine dinucleotide - reduced + Ammonium + Pyruvate | cytosol | 1.4.1.1 | WP_093470191.1 | -
Pyridoxal-5-phosphate synthase | Glyceraldehyde 3-phosphate + L-Glutamine + Alpha-D-Ribose 5-phosphate => L-Glutamate + H+ + 3 H2O + Phosphate + Pyridoxal 5'-phosphate | cytosol | - | WP_086019683.1 and WP_093466133.1 | -
Ornithine transacetylase | N2-Acetyl-L-ornithine + L-Glutamate <=> N-Acetyl-L-glutamate + Ornithine | cytosol | 2.3.1.35 | WP_093462489.1 or WP_093466047.1 | -
PUTA3 | L-Glutamate 5-semialdehyde + H2O + Nicotinamide adenine dinucleotide => L-Glutamate + 2 H+ + Nicotinamide adenine dinucleotide - reduced | cytosol | 1.2.1.88 | WP_093465719.1 | -

Genes: WP_093470191.1, WP_093462489.1, WP_093466047.1, WP_086019683.1, WP_093466133.1, WP_093465719.1

Subsystem: Amino Acid Metabolism